Organism: Saccharomyces cerevisiae S288C

Components:
- SSO1 (Protein SSO1, UniProt P32867)
- KRE9 (Cell wall synthesis protein KRE9, UniProt P39005)
- SEC9 (Protein transport protein SEC9, UniProt P40357)
- ALR1 (Magnesium transporter ALR1, UniProt Q08269)

Evidence: machine learning method evidence used in automatic assertion (ECO:0008004)

Complex: Predicted complex ALR1-KRE9-SEC9-SSO1
Complex Portal accession: CPX-27797